5-aminoimidazole ribonucleotide biosynthesis I in Candidatus Scatosoma pullistercoris
Subsystem of SRR22360832_bin.23 (ParkinsonLab/Chicken_microbiome), a genome-scale metabolic model of Candidatus Scatosoma pullistercoris. It holds 5 reactions and 4 genes.

reaction | equation | compartment | EC | gene rule | PMID
rxn00790_c0: 5-phosphoribosylamine:diphosphate phospho-alpha-D-ribosyltransferase (glutamate-amidating) | H2O + L-Glutamine + PRPP -> H+ + PPi + L-Glutamate + 5-Phosphoribosylamine | cytosol | 2.4.2.14 | k141_7652_350_1684 | -
rxn02895_c0: 5-Phospho-D-ribosylamine:glycine ligase (ADP-forming) | ATP + Glycine + 5-Phosphoribosylamine -> H+ + ADP + Phosphate + GAR | cytosol | 6.3.4.13, 6.3.1.3 | k141_169094_2_1147 | -
rxn03004_c0: 10-Formyltetrahydrofolate:5'-phosphoribosylglycinamide formyltransferase | 10-Formyltetrahydrofolate + GAR <-> H+ + Tetrahydrofolate + N-Formyl-GAR | cytosol | 2.1.2.2 | k141_7652_2933_3541 | -
rxn03084_c0: 5'-Phosphoribosylformylglycinamide:L-glutamine amido-ligase (ADP-forming) | H2O + ATP + L-Glutamine + N-Formyl-GAR -> H+ + ADP + Phosphate + L-Glutamate + 5'-Phosphoribosylformylglycinamidine | cytosol | 6.3.5.3 | - | -
rxn02937_c0: 2-(Formamido)-N1-(5-phosphoribosyl)acetamidine cyclo-ligase (ADP-forming) | ATP + 5'-Phosphoribosylformylglycinamidine -> H+ + ADP + Phosphate + AIR | cytosol | 6.3.3.1 | k141_7652_1838_2842 | -